Pathway: Cyanoamino acid metabolism - Isoptericola dokdonensis
KEGG pathway ido00460
Organism: Isoptericola dokdonensis (Prokaryotes > Bacteria > Actinomycetota > Isoptericola)
Genes are placed on KEGG's reference pathway by orthology. The organism may not use every step.
Class: Metabolism > Metabolism of other amino acids

Reactions
* 3-Cyano-L-alanine => gamma-Glutamyl-beta-cyanoalanine. 3-Cyano-L-alanine + L-Glutamate <=> gamma-Glutamyl-beta-cyanoalanine + H2O (R03970, EC 2.3.2.2). Catalysed by gamma-glutamyltranspeptidase / glutathione hydrolase: ggt (I598_2427), ywrD (I598_3355).
* 3-Aminopropiononitrile => gamma-Glutamyl-beta-aminopropiononitrile. 3-Aminopropiononitrile + L-Glutamate <=> gamma-Glutamyl-beta-aminopropiononitrile + H2O (R03971, EC 2.3.2.2). Catalysed by gamma-glutamyltranspeptidase / glutathione hydrolase: ggt, ywrD.
* Dhurrin => (S)-4-Hydroxymandelonitrile. Dhurrin + H2O <=> (S)-4-Hydroxymandelonitrile + beta-D-Glucose (R10035, EC 3.2.1.21). Catalysed by beta-glucosidase: apy (I598_0675), bglB_1 (I598_1033), bglX_1 (I598_1036), bglB_2 (I598_1417), bglB_3 (I598_1418), xyl3A (I598_3435); beta-glucosidase: bglB_4 (I598_3293), I598_3450.
* Glycine <=> L-Serine. 5,10-Methylenetetrahydrofolate + Glycine + H2O <=> Tetrahydrofolate + L-Serine (R00945, EC 2.1.2.1). Catalysed by glycine hydroxymethyltransferase: glyA1 (I598_1448).
* Prunasin => Mandelonitrile. Prunasin + H2O <=> Mandelonitrile + D-Glucose (R02558, EC 3.2.1.21). Catalysed by beta-glucosidase: apy, bglB_1, bglX_1, bglB_2, bglB_3, xyl3A; beta-glucosidase: bglB_4, I598_3450.
* Amygdalin => Prunasin. Prunasin + D-Glucose <=> Amygdalin + H2O (R02985, EC 3.2.1.21). Catalysed by beta-glucosidase: apy, bglB_1, bglX_1, bglB_2, bglB_3, xyl3A; beta-glucosidase: bglB_4, I598_3450.
* Lotaustralin => (2R)-2-Hydroxy-2-methylbutanenitrile. Lotaustralin + H2O <=> (2R)-2-Hydroxy-2-methylbutanenitrile + beta-D-Glucose (R10039, EC 3.2.1.21). Catalysed by beta-glucosidase: apy, bglB_1, bglX_1, bglB_2, bglB_3, xyl3A; beta-glucosidase: bglB_4, I598_3450.
* Linamarin => Acetone cyanohydrin. Linamarin + H2O <=> Acetone cyanohydrin + beta-D-Glucose (R10040, EC 3.2.1.21). Catalysed by beta-glucosidase: apy, bglB_1, bglX_1, bglB_2, bglB_3, xyl3A; beta-glucosidase: bglB_4, I598_3450.
